Pathway: Aminoacyl-tRNA biosynthesis - Candidatus Saccharimonas aalborgensis
KEGG pathway saal00970
Organism: Candidatus Saccharimonas aalborgensis (Prokaryotes > Bacteria > Bacteria incertae sedis > Saccharimonas)
The steps and any description are KEGG's general ones. This genome's genes are matched to them by orthology.
Class: Genetic Information Processing > Translation

## Reactions
* L-Tyrosine => L-Tyrosyl-tRNA(Tyr). ATP + L-Tyrosine + tRNA(Tyr) <=> AMP + Diphosphate + L-Tyrosyl-tRNA(Tyr) (R02918, EC 6.1.1.1). Catalysed by tyrosyl-tRNA synthetase: tyrS (L336_0043).
* L-Alanine => L-Alanyl-tRNA. ATP + L-Alanine + tRNA(Ala) <=> AMP + Diphosphate + L-Alanyl-tRNA (R03038, EC 6.1.1.7). Catalysed by alanyl-tRNA synthetase: alaS (L336_0259).
* L-Arginine => L-Arginyl-tRNA(Arg). ATP + L-Arginine + tRNA(Arg) <=> AMP + Diphosphate + L-Arginyl-tRNA(Arg) (R03646, EC 6.1.1.19). Catalysed by arginyl-tRNA synthetase: argS (L336_0579).
* L-Asparaginyl-tRNA(Asn) => L-Aspartyl-tRNA(Asn). L-Asparaginyl-tRNA(Asn) + L-Glutamate + Orthophosphate + ADP <=> L-Aspartyl-tRNA(Asn) + L-Glutamine + ATP + H2O (R04212, EC 6.3.5.6). Catalysed by aspartyl-tRNA(Asn)/glutamyl-tRNA(Gln) amidotransferase subunit A: gatA (L336_0075); aspartyl-tRNA(Asn)/glutamyl-tRNA(Gln) amidotransferase subunit B: gatB (L336_0073); aspartyl-tRNA(Asn)/glutamyl-tRNA(Gln) amidotransferase subunit C: L336_0076.
* L-Cysteine => L-Cysteinyl-tRNA(Cys). ATP + L-Cysteine + tRNA(Cys) <=> AMP + Diphosphate + L-Cysteinyl-tRNA(Cys) (R03650, EC 6.1.1.16). Catalysed by cysteinyl-tRNA synthetase: cysS (L336_0930).
* L-Glutamate => L-Glutamyl-tRNA(Gln). ATP + L-Glutamate + tRNA(Gln) <=> AMP + Diphosphate + L-Glutamyl-tRNA(Gln) (R03651, EC 6.1.1.24). Catalysed by nondiscriminating glutamyl-tRNA synthetase: gltX (L336_0861).
* Glutaminyl-tRNA => L-Glutamyl-tRNA(Gln). Glutaminyl-tRNA + L-Glutamate + Orthophosphate + ADP <=> L-Glutamyl-tRNA(Gln) + L-Glutamine + ATP + H2O (R03905, EC 6.3.5.7). Catalysed by aspartyl-tRNA(Asn)/glutamyl-tRNA(Gln) amidotransferase subunit A: gatA; aspartyl-tRNA(Asn)/glutamyl-tRNA(Gln) amidotransferase subunit B: gatB; aspartyl-tRNA(Asn)/glutamyl-tRNA(Gln) amidotransferase subunit C: L336_0076.
* Glycine => Glycyl-tRNA(Gly). ATP + Glycine + tRNA(Gly) <=> AMP + Diphosphate + Glycyl-tRNA(Gly) (R03654, EC 6.1.1.14). Catalysed by glycyl-tRNA synthetase: glyQS (L336_0785).
* L-Histidine => L-Histidyl-tRNA(His). ATP + L-Histidine + tRNA(His) <=> AMP + Diphosphate + L-Histidyl-tRNA(His) (R03655, EC 6.1.1.21). Catalysed by histidyl-tRNA synthetase: hisS (L336_0025).
* L-Isoleucine => L-Isoleucyl-tRNA(Ile). ATP + L-Isoleucine + tRNA(Ile) <=> AMP + Diphosphate + L-Isoleucyl-tRNA(Ile) (R03656, EC 6.1.1.5). Catalysed by isoleucyl-tRNA synthetase: ileS (L336_0727).
* L-Leucine => L-Leucyl-tRNA. ATP + L-Leucine + tRNA(Leu) <=> AMP + Diphosphate + L-Leucyl-tRNA (R03657, EC 6.1.1.4). Catalysed by leucyl-tRNA synthetase: leuS (L336_0145).
* L-Lysine => L-Lysyl-tRNA. ATP + L-Lysine + tRNA(Lys) <=> AMP + Diphosphate + L-Lysyl-tRNA (R03658, EC 6.1.1.6). Catalysed by lysyl-tRNA synthetase, class II: lysS (L336_0756).
* L-Methionine => L-Methionyl-tRNA. ATP + L-Methionine + tRNA(Met) <=> AMP + Diphosphate + L-Methionyl-tRNA (R03659, EC 6.1.1.10). Catalysed by methionyl-tRNA synthetase: metG (L336_0266).
* L-Methionyl-tRNA + 10-Formyltetrahydrofolate <=> Tetrahydrofolate + N-Formylmethionyl-tRNA (R03940, EC 2.1.2.9). Catalysed by methionyl-tRNA formyltransferase: fmt (L336_0710).
* L-Phenylalanine => L-Phenylalanyl-tRNA(Phe). ATP + L-Phenylalanine + tRNA(Phe) <=> AMP + Diphosphate + L-Phenylalanyl-tRNA(Phe) (R03660, EC 6.1.1.20). Catalysed by phenylalanyl-tRNA synthetase alpha chain: pheS (L336_0112); phenylalanyl-tRNA synthetase beta chain: pheT (L336_0108).
* L-Proline => L-Prolyl-tRNA(Pro). ATP + L-Proline + tRNA(Pro) <=> AMP + Diphosphate + L-Prolyl-tRNA(Pro) (R03661, EC 6.1.1.15). Catalysed by prolyl-tRNA synthetase: proS (L336_0753).
* L-Serine => L-Seryl-tRNA(Ser). ATP + L-Serine + tRNA(Ser) <=> AMP + Diphosphate + L-Seryl-tRNA(Ser) (R03662, EC 6.1.1.11). Catalysed by seryl-tRNA synthetase: serS (L336_0760).
* L-Threonine => L-Threonyl-tRNA(Thr). ATP + L-Threonine + tRNA(Thr) <=> AMP + Diphosphate + L-Threonyl-tRNA(Thr) (R03663, EC 6.1.1.3). Catalysed by threonyl-tRNA synthetase: thrZ (L336_0675).
* L-Tryptophan => L-Tryptophanyl-tRNA(Trp). ATP + L-Tryptophan + tRNA(Trp) <=> AMP + Diphosphate + L-Tryptophanyl-tRNA(Trp) (R03664, EC 6.1.1.2). Catalysed by tryptophanyl-tRNA synthetase: trpS (L336_0988).
* L-Valine => L-Valyl-tRNA(Val). ATP + L-Valine + tRNA(Val) <=> AMP + Diphosphate + L-Valyl-tRNA(Val) (R03665, EC 6.1.1.9). Catalysed by valyl-tRNA synthetase: valS (L336_0553).
* L-Aspartate => L-Aspartyl-tRNA(Asp). tRNA(Asp) + L-Aspartate + ATP <=> L-Aspartyl-tRNA(Asp) + Diphosphate + AMP (R05577, EC 6.1.1.12). Catalysed by aspartyl-tRNA synthetase: aspS (L336_0396).
* L-Glutamate => L-Glutamyl-tRNA(Glu). tRNA(Glu) + L-Glutamate + ATP <=> L-Glutamyl-tRNA(Glu) + Diphosphate + AMP (R05578, EC 6.1.1.17, 6.1.1.24). Catalysed by glutamyl-tRNA synthetase: gltX.
* L-Serine => L-Seryl-tRNA(Sec). ATP + L-Serine + tRNA(Sec) <=> AMP + Diphosphate + L-Seryl-tRNA(Sec) (R08218, EC 6.1.1.11). Catalysed by seryl-tRNA synthetase: serS.

## Other genes on the map
* L336_tRNA8: tRNA His [K14226]
* L336_tRNA5: tRNA Phe [K14231]
* L336_tRNA29: tRNA-Trp [K14235]
